ethylene biosynthesis I (plants)

Organism: Oryza barthii
Source: ObarthiiCyc enzyme list, placed on PMN pathways by enzyme name (computationally predicted pathway/genome database)

Identifier: ETHYL-PWY
Synonyms: ethene biosynthesis from methionine
Pathway class: Ethene Biosynthesis
Evidence in the reference record: experimental
References: PMID 19947911

Summary (from the reference record of this pathway):
General Information: Bacteria, fungi, and plants produce ethylene. In plants, ethylene is an important hormone that regulates plant growth and development. It is well-known as a fruit-ripening hormone and is biologically active in trace amounts. Ethylene also plays a general role as a growth inhibitor in promoting leaf and flower senescence and abscission. In plants, methionine is the only known precursor of ethylene biosynthesis. Ethylene is synthesized from methionine through intermediates S-adenosyl-methionine (SAM) and aminocyclopropane-carboxylate (ACC). Ethylene synthesis can be induced by environmental stress and other plant growth hormones such as auxin. Its production and action can be inhibited by specific ethylene inhibitors such as silver and high concentration of CO2.

Reaction steps:
1. ATP + L-methionine + H2O => S-adenosyl-L-methionine + phosphate + diphosphate (EC 2.5.1.6; S-ADENMETSYN-RXN)
   enzyme: methionine adenosyltransferase, encoded by OBART05G02470, OBART01G12260, OBART01G12280, OBART01G13590
2. S-adenosyl-L-methionine => H+ + S-methyl-5'-thioadenosine + 1-aminocyclopropane-1-carboxylate (EC 4.4.1.14; 4.4.1.14-RXN)
   enzyme: 1-aminocyclopropane-1-carboxylate synthase, encoded by OBART04G22590, OBART06G01820, OBART03G22280, OBART03G32730, OBART05G06230, OBART01G05940, OBART05G11560
3. H+ + L-ascorbate + 1-aminocyclopropane-1-carboxylate + dioxygen => 2 H2O + ethene + dehydroascorbate + hydrogen cyanide + CO2 (EC 1.14.17.4; ETHYL-RXN)
   enzyme: 1-aminocyclopropane-1-carboxylate oxidase, encoded by OBART06G19130, OBART02G34120, OBART06G03510, OBART04G27120, OBART05G03380, OBART05G03390, OBART09G01930, OBART09G02060, OBART09G12350, OBART09G12370, OBART01G20550, OBART01G20560, OBART05G17110, OBART01G36020, OBART10G16180, OBART11G05390

Genes (27): OBART05G02470, OBART01G12260, OBART01G12280, OBART01G13590, OBART04G22590, OBART06G01820, OBART03G22280, OBART03G32730, OBART05G06230, OBART01G05940, OBART05G11560, OBART06G19130, OBART02G34120, OBART06G03510, OBART04G27120, OBART05G03380, OBART05G03390, OBART09G01930, OBART09G02060, OBART09G12350, OBART09G12370, OBART01G20550, OBART01G20560, OBART05G17110, OBART01G36020, OBART10G16180, OBART11G05390
